Transport, extracellular in Modestobacter caceresii KNN 45 2b
Subsystem of EMBL GEMs Modestobacter caceresii KNN 45 2b, a genome-scale metabolic model of Modestobacter caceresii KNN 45 2b. It holds 37 reactions and 24 genes.
The model file names no subsystems; reactions are grouped by the subsystem or pathway that their identifiers have in BiGG, VMH, KEGG or MetaCyc, so a group may be only a fragment of its pathway.

1. Acetoacetate transport via proton symport
   Acetoacetate [extracellular space] + H+ [extracellular space] <=> Acetoacetate [cytosol] + H+ [cytosol]
   Genes: WP_036334501.1

2. Acetaldehyde reversible transport
   Acetaldehyde [extracellular space] <=> Acetaldehyde [cytosol]
   Genes: none (spontaneous)

3. Alanine-Sodium symporter
   L-Alanine [extracellular space] + Sodium [extracellular space] => L-Alanine [cytosol] + Sodium [cytosol]
   Genes: WP_081975195.1

4. D arabinose reversible transport
   D Arabinose [extracellular space] <=> D Arabinose [cytosol]

5. L arganine reversible transport via proton symport
   L-Arginine [extracellular space] + H+ [extracellular space] => L-Arginine [cytosol] + H+ [cytosol]
   Genes: WP_036334980.1

6. ARGtiDF
   L-Arginine [extracellular space] <=> L-Arginine [cytosol]
   Genes: WP_036334980.1

7. Butyrate transport via proton symport, reversible
   Butyrate (n-C4:0) [extracellular space] + H+ [extracellular space] <=> Butyrate (n-C4:0) [cytosol] + H+ [cytosol]
   Genes: WP_036334501.1

8. Benzoate transport (diffusion)
   Benzoate [extracellular space] <=> Benzoate [cytosol]
   Genes: none (spontaneous)

9. CAATPS
   ATP [cytosol] + 2 Calcium [cytosol] + H2O [cytosol] => ADP [cytosol] + Phosphate [cytosol] + 2 Calcium [extracellular space] + H+ [extracellular space]
   Genes: WP_036337174.1

10. Choline transport via proton symport
   Choline [extracellular space] + H+ [extracellular space] <=> Choline [cytosol] + H+ [cytosol]
   Genes: WP_052091447.1

11. CO2 transporter via diffusion
   CO2 [extracellular space] <=> CO2 [cytosol]
   Genes: none (spontaneous)

12. D lactate transport via proton symport
   H+ [extracellular space] + D-Lactate [extracellular space] <=> H+ [cytosol] + D-Lactate [cytosol]
   Genes: WP_081975315.1

13. Deoxyribose transport via ABC system
   ATP [cytosol] + H2O [cytosol] + Deoxyribose [extracellular space] => ADP [cytosol] + H+ [cytosol] + Phosphate [cytosol] + Deoxyribose [cytosol]

14. Glyceraldehyde facilitated diffusion
   D-Glyceraldehyde [extracellular space] <=> D-Glyceraldehyde [cytosol]
   Genes: WP_036333070.1

15. Glycolate transport via proton symport, reversible
   Glycolate [extracellular space] + H+ [extracellular space] <=> Glycolate [cytosol] + H+ [cytosol]
   Genes: WP_081975315.1

16. Glycerol transport via channel
   Glycerol [cytosol] <=> Glycerol [extracellular space]
   Genes: WP_036333070.1

17. Guanine reversible transport via proton symport
   Guanine [extracellular space] + H+ [extracellular space] => Guanine [cytosol] + H+ [cytosol]
   Genes: WP_036334680.1

18. H2O transport via diffusion
   H2O [extracellular space] <=> H2O [cytosol]
   Genes: none (spontaneous)

19. H2St
   Hydrogen sulfide [extracellular space] <=> Hydrogen sulfide [cytosol]
   Genes: none (spontaneous)

20. Hypoxanthine reversible transport via proton symport
   H+ [extracellular space] + Hypoxanthine [extracellular space] => H+ [cytosol] + Hypoxanthine [cytosol]
   Genes: WP_036334680.1

21. Potassium reversible transport  via proton symport
   H+ [extracellular space] + Potassium [extracellular space] => H+ [cytosol] + Potassium [cytosol]
   Genes: WP_036336237.1 or WP_052090645.1 or (WP_036336236.1 and WP_036336237.1)

22. L lactate reversible transport via proton symport
   H+ [extracellular space] + L-Lactate [extracellular space] <=> H+ [cytosol] + L-Lactate [cytosol]
   Genes: WP_081975315.1

23. LYStiDF
   L-Lysine [extracellular space] <=> L-Lysine [cytosol]
   Genes: WP_036334980.1

24. Melibiose transport in via symport
   H+ [extracellular space] + Melibiose [extracellular space] => H+ [cytosol] + Melibiose [cytosol]

25. Methanol diffusion
   Methanol [extracellular space] <=> Methanol [cytosol]

26. Sodium proton antiporter  HNA is 11
   Sodium [cytosol] + H+ [extracellular space] => H+ [cytosol] + Sodium [extracellular space]
   Genes: WP_036335138.1 or WP_036335141.1 or WP_036335143.1 or WP_036336500.1 or WP_052091609.1 or WP_064972402.1 or WP_081975275.1

27. Ammonia reversible transport
   Ammonium [extracellular space] <=> Ammonium [cytosol]
   Genes: WP_036339792.1 (can also be spontaneous)

28. NO transport (diffusion)
   Nitric oxide [extracellular space] <=> Nitric oxide [cytosol]

29. O2 transport  diffusion
   O2 [extracellular space] <=> O2 [cytosol]
   Genes: none (spontaneous)

30. Ornithine transport via diffusion
   Ornithine [extracellular space] <=> Ornithine [cytosol]
   Genes: WP_036334980.1

31. Phosphate reversible transport via symport
   H+ [extracellular space] + Phosphate [extracellular space] <=> H+ [cytosol] + Phosphate [cytosol]
   Genes: WP_081975404.1

32. Pantothenate reversible transport via proton symport
   H+ [extracellular space] + (R)-Pantothenate [extracellular space] <=> H+ [cytosol] + (R)-Pantothenate [cytosol]
   Genes: WP_052091560.1

33. Pantothenate sodium symporter
   Sodium [extracellular space] + (R)-Pantothenate [extracellular space] <=> Sodium [cytosol] + (R)-Pantothenate [cytosol]
   Genes: WP_052091452.1

34. Pyridoxine transport via diffusion
   Pyridoxine [extracellular space] <=> Pyridoxine [cytosol]

35. Spermidine transport out via proton antiport
   Spermidine [cytosol] + H+ [extracellular space] => H+ [cytosol] + Spermidine [extracellular space]
   Genes: WP_081975313.1

36. Thiamine transport in via proton symport
   H+ [extracellular space] + Thiamin [extracellular space] => H+ [cytosol] + Thiamin [cytosol]

37. Urea transport via facilitate diffusion
   Urea [extracellular space] <=> Urea [cytosol]
   Genes: WP_036333070.1 or WP_036335855.1

Genes: WP_036334501.1, WP_081975195.1, WP_036334980.1, WP_036337174.1, WP_052091447.1, WP_081975315.1, WP_036333070.1, WP_036334680.1, WP_036336237.1, WP_052090645.1, WP_036336236.1, WP_036335138.1, WP_036335141.1, WP_036335143.1, WP_036336500.1, WP_052091609.1, WP_064972402.1, WP_081975275.1, WP_036339792.1, WP_081975404.1, WP_052091560.1, WP_052091452.1, WP_081975313.1, WP_036335855.1